Pathway: O-Antigen nucleotide sugar biosynthesis - Petrocella atlantisensis
KEGG pathway cbar00541
Organism: Petrocella atlantisensis (Prokaryotes > Bacteria > Clostridia > Petrocella)
The steps and any description are KEGG's general ones. This genome's genes are matched to them by orthology.
Class: Metabolism > Glycan biosynthesis and metabolism

UDP-L-FucNAc biosynthesis, UDP-GlcNAc => UDP-L-FucNAc (module M00923, complete in this genome)
1. UDP-N-acetyl-alpha-D-glucosamine => UDP-2-acetamido-2,6-dideoxy-beta-L-arabino-hexos-4-ulose. UDP-N-acetyl-alpha-D-glucosamine <=> UDP-2-acetamido-2,6-dideoxy-beta-L-arabino-hexos-4-ulose + H2O (R09697, EC 4.2.1.115). Catalysed by UDP-N-acetylglucosamine 4,6-dehydratase: capD (PATL70BA_0363).
2. UDP-2-acetamido-2,6-dideoxy-beta-L-arabino-hexos-4-ulose <=> UDP-2-acetamido-2,6-dideoxy-beta-L-lyxo-4-hexulose (R12553, EC 1.1.1.367). Catalysed by UDP-2-acetamido-2,6-beta-L-arabino-hexul-4-ose reductase: wbjC (PATL70BA_0362).
3. UDP-2-acetamido-2,6-dideoxy-beta-L-lyxo-4-hexulose => UDP-2-acetamido-2,6-dideoxy-beta-L-talose. UDP-2-acetamido-2,6-dideoxy-beta-L-lyxo-4-hexulose + NADPH + H+ <=> UDP-2-acetamido-2,6-dideoxy-beta-L-talose + NADP+ (R12552, EC 1.1.1.367). Catalysed by UDP-2-acetamido-2,6-beta-L-arabino-hexul-4-ose reductase: wbjC.
4. UDP-2-acetamido-2,6-dideoxy-beta-L-talose <=> UDP-N-acetyl-beta-L-fucosamine (R10676, EC 5.1.3.28). Catalysed by UDP-N-acetyl-L-fucosamine synthase: PATL70BA_0361.

UDP-GalNAcA biosynthesis, UDP-GlcNAc => UDP-GalNAcA (module M01036, complete in this genome)
1. UDP-N-acetyl-alpha-D-glucosamine => UDP-N-acetyl-2-amino-2-deoxy-D-glucuronate. UDP-N-acetyl-alpha-D-glucosamine + 2 NAD+ + H2O <=> UDP-N-acetyl-2-amino-2-deoxy-D-glucuronate + 2 NADH + 2 H+ (R00421, EC 1.1.1.136). Catalysed by UDP-N-acetyl-D-glucosamine/UDP-N-acetyl-D-galactosamine dehydrogenase: capL (PATL70BA_0370).
2. UDP-N-acetyl-2-amino-2-deoxy-D-glucuronate <=> UDP-N-acetyl-D-galactosaminuronic acid (R08706, EC 5.1.3.45). Catalysed by UDP-N-acetylglucosamine/UDP-N-acetyl-alpha-D-glucosaminouronate 4-epimerase: vipB (PATL70BA_0369).
3. From the substrate of step 1: UDP-N-acetyl-alpha-D-glucosamine <=> UDP-N-acetyl-D-galactosamine (R00418, EC 5.1.3.7). Catalysed by UDP-N-acetylglucosamine/UDP-N-acetyl-alpha-D-glucosaminouronate 4-epimerase: vipB.
4. UDP-N-acetyl-D-galactosamine => UDP-N-acetyl-D-galactosaminuronic acid. UDP-N-acetyl-D-galactosamine + 2 NAD+ + H2O <=> UDP-N-acetyl-D-galactosaminuronic acid + 2 NADH + 2 H+ (R06894, EC 1.1.1.-). Catalysed by UDP-N-acetyl-D-glucosamine/UDP-N-acetyl-D-galactosamine dehydrogenase: capL.

CMP-Leg5Ac7Ac biosynthesis, UDP-BacNAc4NAc => CMP-Leg5Ac7Ac (module M01011, complete in this genome)
1. UDP-N,N'-diacetylbacillosamine => 2,4-Diacetamido-2,4,6-trideoxy-D-mannopyranose. UDP-N,N'-diacetylbacillosamine + H2O <=> UDP + 2,4-Diacetamido-2,4,6-trideoxy-D-mannopyranose (R10187, EC 3.2.1.184). Catalysed by GDP/UDP-N,N'-diacetylbacillosamine 2-epimerase (hydrolysing): legG (PATL70BA_2644).
2. 2,4-Diacetamido-2,4,6-trideoxy-D-mannopyranose => N,N'-Diacetyllegionaminate. 2,4-Diacetamido-2,4,6-trideoxy-D-mannopyranose + Phosphoenolpyruvate + H2O <=> N,N'-Diacetyllegionaminate + Orthophosphate (R10304, EC 2.5.1.101). Catalysed by N,N'-diacetyllegionaminate synthase: legI (PATL70BA_2643).
3. N,N'-Diacetyllegionaminate => CMP-N,N'-diacetyllegionaminate. CTP + N,N'-Diacetyllegionaminate <=> CMP-N,N'-diacetyllegionaminate + Diphosphate (R10182, EC 2.7.7.82). Catalysed by CMP-N,N'-diacetyllegionaminic acid synthase: PATL70BA_2647.

UDP-ManNAcA biosynthesis, UDP-GlcNAc => UDP-ManNAcA (module M01014, complete in this genome)
1. UDP-N-acetyl-alpha-D-glucosamine <=> UDP-N-acetyl-D-mannosamine (R00420, EC 5.1.3.14). Catalysed by UDP-N-acetylglucosamine 2-epimerase (non-hydrolysing): mnaA (PATL70BA_1988).
2. UDP-N-acetyl-D-mannosamine => UDP-N-acetyl-D-mannosaminouronate. UDP-N-acetyl-D-mannosamine + 2 NAD+ + H2O <=> UDP-N-acetyl-D-mannosaminouronate + 2 NADH + 2 H+ (R03317, EC 1.1.1.336). Catalysed by UDP-N-acetyl-D-mannosaminuronic acid dehydrogenase: wecC (PATL70BA_1478).

Further reactions
- UDP-glucose => UDP-glucuronate. UDP-glucose + H2O + 2 NAD+ <=> UDP-glucuronate + 2 NADH + 2 H+ (R00286, EC 1.1.1.22). Catalysed by UDPglucose 6-dehydrogenase: ugd (PATL70BA_0316).
- dTDP-4-dehydro-beta-L-rhamnose => dTDP-L-rhamnose. dTDP-L-rhamnose + NADP+ <=> dTDP-4-dehydro-beta-L-rhamnose + NADPH + H+ (R02777, EC 1.1.1.133). Catalysed by dTDP-4-dehydrorhamnose reductase: PATL70BA_2389.
- dTDP-4-oxo-6-deoxy-D-glucose => dTDP-4-amino-4,6-dideoxy-D-galactose. dTDP-4-amino-4,6-dideoxy-D-galactose + 2-Oxoglutarate <=> dTDP-4-oxo-6-deoxy-D-glucose + L-Glutamate (R04438, EC 2.6.1.59). Catalysed by dTDP-4-amino-4,6-dideoxygalactose transaminase: PATL70BA_3168.
- GDP-4-dehydro-6-deoxy-D-mannose => GDP-4-amino-4,6-dideoxy-alpha-D-mannose. GDP-4-amino-4,6-dideoxy-alpha-D-mannose + 2-Oxoglutarate <=> GDP-4-dehydro-6-deoxy-D-mannose + L-Glutamate (R10460, EC 2.6.1.102). Catalysed by perosamine synthetase: perA (PATL70BA_2640).
- D-Mannose 1-phosphate <=> GDP-mannose. GTP + D-Mannose 1-phosphate <=> Diphosphate + GDP-mannose (R00885, EC 2.7.7.13). Catalysed by mannose-1-phosphate guanylyltransferase: PATL70BA_2713.
- D-Glucose 1-phosphate <=> UDP-glucose. UTP + D-Glucose 1-phosphate <=> Diphosphate + UDP-glucose (R00289, EC 2.7.7.9). Catalysed by UTP--glucose-1-phosphate uridylyltransferase: gtaB (PATL70BA_2712).
- N-Acetyl-alpha-D-glucosamine 1-phosphate => UDP-N-acetyl-alpha-D-glucosamine. UTP + N-Acetyl-alpha-D-glucosamine 1-phosphate <=> Diphosphate + UDP-N-acetyl-alpha-D-glucosamine (R00416, EC 2.7.7.23). Catalysed by bifunctional UDP-N-acetylglucosamine pyrophosphorylase / glucosamine-1-phosphate N-acetyltransferase: glmU (PATL70BA_1682).

Modules complete in this genome
- UDP-L-FucNAc biosynthesis, UDP-GlcNAc => UDP-L-FucNAc (M00923)
- UDP-GalNAcA biosynthesis, UDP-GlcNAc => UDP-GalNAcA (M01036)
- UDP-ManNAcA biosynthesis, UDP-GlcNAc => UDP-ManNAcA (M01014)
- CMP-Leg5Ac7Ac biosynthesis, UDP-BacNAc4NAc => CMP-Leg5Ac7Ac (M01011)
